Organism: Domibacillus iocasae. Proteins placed by automatic annotation (unreviewed entries).

Member: 3-hydroxyacyl-CoA dehydrogenase (EC 1.1.1.35). Genes: BA724_00405 (A0A1E7DTZ7)
  a (3S)-3-hydroxyacyl-CoA + NAD(+) = a 3-oxoacyl-CoA + NADH + H(+) [RHEA:22432]

Pathway: fatty acid beta-oxidation (lipid metabolism) in Domibacillus iocasae.
